A KEGG organism pathway
Organism: Anaerococcus sp. AH8042_DFU013_CI05 (Prokaryotes > Bacteria > other Bacillota > Anaerococcus)
The steps and any description are KEGG's general ones. This genome's genes are matched to them by orthology.
Only part of this genome's gene assignments is listed here.

[Reactions]
Acetyl-CoA <=> Acetyl phosphate. Acetyl-CoA + Orthophosphate <=> CoA + Acetyl phosphate (R00230, EC 2.3.1.8). Catalysed by phosphate acetyltransferase: pta (ACKRLN_07510).
L-Alanine <=> Pyruvate. L-Alanine + NAD+ + H2O <=> Pyruvate + Ammonia + NADH + H+ (R00396, EC 1.4.1.1). Catalysed by alanine dehydrogenase: ald (ACKRLN_06555).

Name of this pathway: Taurine and hypotaurine metabolism - Anaerococcus sp. AH8042_DFU013_CI05
KEGG pathway anz00430
Class: Metabolism > Metabolism of other amino acids

[Modules complete in this genome]
Phosphate acetyltransferase-acetate kinase pathway, acetyl-CoA => acetate (M00579)
